Glyoxylate cycle in Lentibacillus halodurans

Class: Carbohydrate metabolism. Proteins placed by automatic annotation (unreviewed entries).

Sub-pathway: (S)-malate from isocitrate
Step 2 of 2: malate synthase (EC 2.3.3.9). Genes: glcB (SAMN04488072_10518, A0A1I0XF84)
  glyoxylate + acetyl-CoA + H2O = (S)-malate + CoA + H(+) [RHEA:18181]
